Protein homeostasis > ubiquitin-proteasome system > ubiquitin-fold protein conjugation > RUB/NEDD8 conjugation (neddylation) > RUB ligase E3 activities > RUB ligase E3 protein (DCN1)
Arabidopsis thaliana, MapMan bin assignment (PLAZA 5.0)

Identifier: 19.2.2.3.4.2
Parent bin: Protein homeostasis > ubiquitin-proteasome system > ubiquitin-fold protein conjugation > RUB/NEDD8 conjugation (neddylation) > RUB ligase E3 activities

Genes assigned to this bin (1):
- AT3G12760 (defective in cullin neddylation protein)
